Heme O biosynthesis in Parahoeflea halophila

Class: Porphyrin-containing compound metabolism. Proteins placed by automatic annotation (unreviewed entries).

Sub-pathway: heme O from protoheme
Step 1 of 1: heme o synthase (EC 2.5.1.141). Genes: ctaB (SAMN05877838_2570, A0A286ICC9)
  heme b + (2E,6E)-farnesyl diphosphate + H2O = Fe(II)-heme o + diphosphate [RHEA:28070]
